Organism: Azospirillum doebereinerae. Proteins placed by automatic annotation (unreviewed entries).

Sub-pathway: xanthine from guanine
Step 1 of 1: guanine deaminase (EC 3.5.4.3). Genes: guaD (EJ913_18970, A0A3S0WXU0)
  guanine + H2O + H(+) = xanthine + NH4(+) [RHEA:14665]

Pathway: guanine degradation (purine metabolism) in Azospirillum doebereinerae.
